Pantothenate and CoA biosynthesis in Lachancea fermentati
Subsystem of ecModel_batch_curated (Yeast-Species-GEMs, ec_Lachancea_fermentati_GEM), a genome-scale metabolic model of Lachancea fermentati. It holds 31 reactions and 17 genes.

reaction | equation | compartment | EC | gene rule | PMID
r_0334: dephospho-CoA kinase | 3'-dephospho-CoA + ATP → ADP + CoA + H+ | mitochondrion | 2.7.1.24 | A0A1G4MJR5_LACFM | -
r_0843: pantothenate synthase | (R)-pantoate + ATP + beta-alanine → (R)-pantothenate + AMP + diphosphate + H+ | cytoplasm | 6.3.2.1 | A0A1G4M9P9_LACFM or A0A1G4M9G9_LACFM or A0A1G4MF11_LACFM or A0A1G4MEJ0_LACFM or A0A1G4MEH0_LACFM | -
r_0842: pantothenate kinase | (R)-pantothenate + ATP → (R)-4'-phosphopantothenic acid + ADP + H+ | cytoplasm | 2.7.1.33 | A0A1G4MGZ7_LACFM | -
r_0905: phosphopantothenate-cysteine ligase | (R)-4'-phosphopantothenic acid + CTP + L-cysteine → CMP + diphosphate + H+ + N-[(R)-4-phosphonopantothenoyl]-L-cysteine | cytoplasm | 6.3.2.5 | A0A1G4MDW5_LACFM | -
r_0906: phosphopantothenoylcysteine decarboxylase | H+ + N-[(R)-4-phosphonopantothenoyl]-L-cysteine → CO2 + pantetheine 4'-phosphate | cytoplasm | 4.1.1.36 | (A0A1G4MAM8_LACFM and A0A1G4MEN4_LACFM) or A0A1G4MAM8_LACFM | -
r_0841: pantetheine-phosphate adenylyltransferase | ATP + H+ + pantetheine 4'-phosphate → 3'-dephospho-CoA + diphosphate | cytoplasm | 2.7.7.3 | A0A1G4MEG6_LACFM | -
arm_r_0016: 2-aceto-2-hydroxybutanoate synthase (arm) | 2-oxobutanoate + H+ + pyruvate → pmet_r_0016 | mitochondrion | - | (A0A1G4MF93_LACFM and A0A1G4MA37_LACFM) or A0A1G4MA37_LACFM | -
r_0016No1: 2-aceto-2-hydroxybutanoate synthase (No1) | pmet_r_0016 [mitochondrion] + 1.7253e-05 prot_A0A1G4MA37 [cytoplasm] + 1.7253e-05 prot_A0A1G4MF93 [cytoplasm] → (S)-2-acetyl-2-hydroxybutanoate [mitochondrion] + CO2 [mitochondrion] | several | - | A0A1G4MF93_LACFM and A0A1G4MA37_LACFM | -
r_0669No1: ketol-acid reductoisomerase (2-aceto-2-hydroxybutanoate) (No1) | (S)-2-acetyl-2-hydroxybutanoate [mitochondrion] + H+ [mitochondrion] + NADPH [mitochondrion] + 0.00039683 prot_A0A1G4M849 [cytoplasm] → (2R,3R)-2,3-dihydroxy-3-methylpentanoate [mitochondrion] + NADP(+) [mitochondrion] | several | - | A0A1G4M849_LACFM | -
r_0353: dihydroxy-acid dehydratase (2,3-dihydroxy-3-methylpentanoate) | (2R,3R)-2,3-dihydroxy-3-methylpentanoate → (S)-3-methyl-2-oxopentanoate + H2O | mitochondrion | 4.2.1.9 | A0A1G4M755_LACFM | -
r_0664_REVNo1: isoleucine transaminase (reversible) (No1) | (S)-3-methyl-2-oxopentanoate [mitochondrion] + L-glutamate [mitochondrion] + 2.584e-07 prot_A0A1G4M691 [cytoplasm] → 2-oxoglutarate [mitochondrion] + L-isoleucine [mitochondrion] | several | - | A0A1G4M691_LACFM | -
r_0664No1: isoleucine transaminase (No1) | 2-oxoglutarate [mitochondrion] + L-isoleucine [mitochondrion] + 2.584e-07 prot_A0A1G4M691 [cytoplasm] → (S)-3-methyl-2-oxopentanoate [mitochondrion] + L-glutamate [mitochondrion] | several | - | A0A1G4M691_LACFM | -
r_0700_REVNo1: leucine transaminase (reversible) (No1) | 4-methyl-2-oxopentanoate [mitochondrion] + L-glutamate [mitochondrion] + 2.584e-07 prot_A0A1G4M691 [cytoplasm] → 2-oxoglutarate [mitochondrion] + L-leucine [mitochondrion] | several | - | A0A1G4M691_LACFM | -
r_0700No1: leucine transaminase (No1) | 2-oxoglutarate [mitochondrion] + L-leucine [mitochondrion] + 3.0933e-07 prot_A0A1G4M691 [cytoplasm] → 4-methyl-2-oxopentanoate [mitochondrion] + L-glutamate [mitochondrion] | several | - | A0A1G4M691_LACFM | -
r_1088_REVNo1: valine transaminase, mitochondiral (reversible) (No1) | 3-methyl-2-oxobutanoate [mitochondrion] + L-glutamate [mitochondrion] + 2.584e-07 prot_A0A1G4M691 [cytoplasm] → 2-oxoglutarate [mitochondrion] + L-valine [mitochondrion] | several | - | A0A1G4M691_LACFM | -
r_1088No1: valine transaminase, mitochondiral (No1) | 2-oxoglutarate [mitochondrion] + L-valine [mitochondrion] + 2.2474e-07 prot_A0A1G4M691 [cytoplasm] → 3-methyl-2-oxobutanoate [mitochondrion] + L-glutamate [mitochondrion] | several | - | A0A1G4M691_LACFM | -
r_0063No1: 3-methyl-2-oxobutanoate hydroxymethyltransferase (No1) | 3-methyl-2-oxobutanoate [mitochondrion] + 5,10-methylenetetrahydrofolate [mitochondrion] + H2O [mitochondrion] + 0.004902 prot_A0A1G4MIF4 [cytoplasm] → 2-dehydropantoate [mitochondrion] + THF [mitochondrion] | several | - | A0A1G4MIF4_LACFM | -
r_0016No2: 2-aceto-2-hydroxybutanoate synthase (No2) | pmet_r_0016 [mitochondrion] + 1.7253e-05 prot_A0A1G4MA37 [cytoplasm] → (S)-2-acetyl-2-hydroxybutanoate [mitochondrion] + CO2 [mitochondrion] | several | - | A0A1G4MA37_LACFM | -
r_0029No1: 2-oxo-4-methyl-3-carboxypentanoate decarboxylation (No1) | (2S)-2-isopropyl-3-oxosuccinate + H+ + 2.2474e-07 prot_A0A1G4M691 → 4-methyl-2-oxopentanoate + CO2 | cytoplasm | - | A0A1G4M691_LACFM | -
r_0699_REVNo1: leucine transaminase (reversible) (No1) | 4-methyl-2-oxopentanoate + L-glutamate + 2.584e-07 prot_A0A1G4M691 → 2-oxoglutarate + L-leucine | cytoplasm | - | A0A1G4M691_LACFM | -
r_0663No1: isoleucine transaminase (No1) | 2-oxoglutarate + L-isoleucine + 2.584e-07 prot_A0A1G4M691 → (S)-3-methyl-2-oxopentanoate + L-glutamate | cytoplasm | - | A0A1G4M691_LACFM | -
r_0663_REVNo1: isoleucine transaminase (reversible) (No1) | (S)-3-methyl-2-oxopentanoate + L-glutamate + 2.584e-07 prot_A0A1G4M691 → 2-oxoglutarate + L-isoleucine | cytoplasm | - | A0A1G4M691_LACFM | -
r_0699No1: leucine transaminase (No1) | 2-oxoglutarate + L-leucine + 3.0933e-07 prot_A0A1G4M691 → 4-methyl-2-oxopentanoate + L-glutamate | cytoplasm | - | A0A1G4M691_LACFM | -
r_1087_REVNo1: valine transaminase (reversible) (No1) | 3-methyl-2-oxobutanoate + L-glutamate + 2.584e-07 prot_A0A1G4M691 → 2-oxoglutarate + L-valine | cytoplasm | - | A0A1G4M691_LACFM | -
r_1087No1: valine transaminase (No1) | 2-oxoglutarate + L-valine + 2.2474e-07 prot_A0A1G4M691 → 3-methyl-2-oxobutanoate + L-glutamate | cytoplasm | - | A0A1G4M691_LACFM | -
r_0030No1: 2-oxo-4-methyl-3-carboxypentanoate decarboxylation (No1) | (2S)-2-isopropyl-3-oxosuccinate [mitochondrion] + H+ [mitochondrion] + 2.2474e-07 prot_A0A1G4M691 [cytoplasm] → 4-methyl-2-oxopentanoate [mitochondrion] + CO2 [mitochondrion] | several | - | A0A1G4M691_LACFM | -
arm_r_0097: acetolactate synthase (arm) | H+ + 2 pyruvate → pmet_r_0097 | mitochondrion | - | (A0A1G4MF93_LACFM and A0A1G4MA37_LACFM) or A0A1G4MA37_LACFM | -
r_0097No1: acetolactate synthase (No1) | 3.4507e-05 prot_A0A1G4MA37 [cytoplasm] + 3.4507e-05 prot_A0A1G4MF93 [cytoplasm] + pmet_r_0097 [mitochondrion] → 2-acetyllactic acid [mitochondrion] + CO2 [mitochondrion] | several | - | A0A1G4MF93_LACFM and A0A1G4MA37_LACFM | -
r_0096No1: acetohydroxy acid isomeroreductase (No1) | 2-acetyllactic acid [mitochondrion] + H+ [mitochondrion] + NADPH [mitochondrion] + 0.00039683 prot_A0A1G4M849 [cytoplasm] → (R)-2,3-dihydroxy-3-methylbutanoate [mitochondrion] + NADP(+) [mitochondrion] | several | - | A0A1G4M849_LACFM | -
r_0352: dihydroxy-acid dehydratase (2,3-dihydroxy-3-methylbutanoate) | (R)-2,3-dihydroxy-3-methylbutanoate → 3-methyl-2-oxobutanoate + H2O | mitochondrion | 4.2.1.9 | A0A1G4M755_LACFM | -
r_0097No2: acetolactate synthase (No2) | 3.4507e-05 prot_A0A1G4MA37 [cytoplasm] + pmet_r_0097 [mitochondrion] → 2-acetyllactic acid [mitochondrion] + CO2 [mitochondrion] | several | - | A0A1G4MA37_LACFM | -